# Riboflavin metabolism - Streptococcus koreensis
KEGG pathway ski00740
Organism: Streptococcus koreensis (Prokaryotes > Bacteria > Bacilli > Streptococcus)
Genes are placed on KEGG's reference pathway by orthology. The organism may not use every step.
Class: Metabolism > Metabolism of cofactors and vitamins

[Reactions]
  5-Amino-6-(5'-phospho-D-ribitylamino)uracil => 5-Amino-6-(1-D-ribitylamino)uracil. 5-Amino-6-(5'-phospho-D-ribitylamino)uracil + H2O <=> 5-Amino-6-(1-D-ribitylamino)uracil + Orthophosphate (R07280, EC 3.1.3.104). Catalysed by 5-amino-6-(5-phospho-D-ribitylamino)uracil phosphatase: D7D50_00795.
  Riboflavin => FMN. ATP + Riboflavin <=> ADP + FMN (R00549, EC 2.7.1.26). Catalysed by riboflavin kinase / FMN adenylyltransferase: D7D50_09110.
  FMN => FAD. ATP + FMN <=> Diphosphate + FAD (R00161, EC 2.7.7.2). Catalysed by riboflavin kinase / FMN adenylyltransferase: D7D50_09110.
  Dimethylallyl diphosphate => Dimethylallyl phosphate. Dimethylallyl diphosphate + H2O <=> Dimethylallyl phosphate + Orthophosphate (R12896, EC 3.6.1.-). Catalysed by ADP-ribose diphosphatase: D7D50_09830.
